Ethanolamine degradation in Bradyrhizobium huanghuaihaiense

Class: Amine and polyamine degradation. Proteins placed by automatic annotation (unreviewed entries).

Member: ethanolamine ammonia-lyase (EC 4.3.1.7). Genes: eutC (IQ16_01068, A0A562S085), eutB (IQ16_01066, A0A562S0C1)
  ethanolamine = acetaldehyde + NH4(+) [RHEA:15313]
